One subsystem of Gut microbiome atlas model msp_1242, a genome-scale metabolic model of Muribaculaceae bacterium sp3 (metagenomic species pangenome msp_1242): 17 reactions.
The model file names no subsystems; reactions are grouped by the subsystem or pathway that their identifiers have in BiGG, VMH, KEGG or MetaCyc, so a group may be only a fragment of its pathway.

1. 5-Aminolevulinate hydro-lyase(adding 5-aminolevulinate and, EC 4.2.1.24
   2 5-Aminolevulinate → 2 H2O + H+ + Porphobilinogen  (cytosol)

2. Porphobilinogen ammonia-lyase (polymerizing), EC 2.5.1.61, 4.3.1.8
   H2O + 4 Porphobilinogen → 4 NH3 + Hydroxymethylbilane  (cytosol)

3. Hydroxymethylbilane hydro-lyase(cyclizing), EC 4.2.1.75
   Hydroxymethylbilane ⇌ H2O + UroporphyrinogenIII  (cytosol)

4. Protoporphyrin ferro-lyase, EC 4.99.1.1
   Protoporphyrin + Fe2+ → Heme + 2 H+  (cytosol)

5. (S)-4-Amino-5-oxopentanoate 4,5-aminomutase, EC 5.4.3.8
   5-Aminolevulinate ⇌ L-Glutamate1-semialdehyde  (cytosol)

6. L-glutamate-semialdehyde: NADP+, EC 1.2.1.70
   NADPH + H+ + L-Glutamyl-tRNA-Glu ⇌ NADP + L-Glutamate1-semialdehyde + tRNA-Glu  (cytosol)

7. L-Glutamate:tRNA(Glu) ligase (AMP-forming), EC 6.1.1.17, 6.1.1.24
   ATP + L-Glutamate + H+ + tRNA-Glu → PPi + AMP + L-Glutamyl-tRNA-Glu  (cytosol)

8. Chlorophyllide-a:NADP+ 7,8-oxidoreductase, EC 1.3.1.33
   NADP + Chlorophyllide ⇌ NADPH + 2 H+ + Protochlorophyllide  (cytosol)

9. alpha-ribazole 5-phosphate phosphatase, EC 3.1.3.73
   H2O + alpha-Ribazole 5'-phosphate → Phosphate + H+ + alpha-Ribazole  (cytosol)

10. Adenosylcobalamin 5'-phosphate synthase, EC 2.7.8.26
   alpha-Ribazole + Adenosylcobinamide-GDP ⇌ GMP + Calomide  (cytosol)

11. cob(I)alamin adenosyltransferase, EC 2.5.1.17
   ATP + Cbl ⇌ Calomide + Triphosphate  (cytosol)

12. ATP:cob(I)yrinic acid-a,c-diamide Cobeta-adenosyltransferase, EC 2.5.1.17
   Triphosphate + Adenosyl cobyrinate diamide → ATP + Cob(I)yrinate diamide  (cytosol)

13. ATP:cobinamide Cobeta-adenosyltransferase, EC 2.5.1.17
   Triphosphate + Adenosyl cobinamide → ATP + Cobinamide  (cytosol)

14. precorrin-6Y:NADP+ oxidoreductase, EC 1.3.1.54
   NADP + Precorrin 6B ⇌ NADPH + H+ + Precorrin 6A  (cytosol)

15. precorrin-6A reductase, EC 1.3.1.54
   NADPH + H+ + Cobalt-precorrin 6 ⇌ NADP + Cobalt-precorrin 6B  (cytosol)

16. chlorophyllide-a:NADP+ 7,8-oxidoreductase, EC 1.3.1.33
   NADP + Divinyl chlorophyllide a ⇌ NADPH + 2 H+ + Divinylprotochlorophyllide  (cytosol)

17. coproporphyrinogen-III:S-adenosyl-L-methionine, EC 1.3.99.22
   2 S-Adenosyl-L-methionine + CoproporphyrinogenIII ⇌ 2 CO2 + 2 L-Methionine + ProtoporphyrinogenIX + 2 5'-Deoxyadenosine  (cytosol)

Subsystem: Porphyrin and chlorophyll metabolism